Gluconeogenesis in Blastopirellula marina

Class: Carbohydrate biosynthesis. Proteins placed by automatic annotation (unreviewed entries).

Member: pyruvate, water dikinase (EC 2.7.9.2). Genes: C5Y96_22685 (A0A2S8F0D0), C5Y93_22460 (A0A2S8GHM0)
  pyruvate + ATP + H2O = phosphoenolpyruvate + AMP + phosphate + 2 H(+) [RHEA:11364]
Member: glucose-6-phosphate isomerase (EC 5.3.1.9). Genes: pgi (C5Y96_17430, A0A2S8F6U9), pgi (C5Y98_25705, A0A2S8F8P4), pgi (C5Y83_08835, A0A2S8FV14), pgi (C5Y93_23010, A0A2S8GGD2), pgi (C5Y93_01675, A0A2S8GTM1)
  alpha-D-glucose 6-phosphate = beta-D-fructose 6-phosphate [RHEA:11816]
Member: triose-phosphate isomerase (EC 5.3.1.1). Genes: tpiA (C5Y96_18275, A0A2S8F5R7), tpiA (C5Y83_26485, A0A2S8FBS0), tpiA (C5Y98_09225, A0A2S8G1B9), tpiA (C5Y93_28085, A0A2S8GCM0), tpiA (C5Y93_12480, A0A2S8GMU0)
  D-glyceraldehyde 3-phosphate = dihydroxyacetone phosphate [RHEA:18585]
Member: phosphoenolpyruvate carboxykinase (ATP) (EC 4.1.1.49). Genes: pckA (C5Y96_26655, A0A2S8EYT3), pckA (C5Y83_24275, A0A2S8FE91), pckA (C5Y98_01855, A0A2S8GDR8)
  oxaloacetate + ATP = phosphoenolpyruvate + ADP + CO2 [RHEA:18617]
Member: pyruvate carboxylase (EC 6.4.1.1). Genes: C5Y96_24720 (A0A2S8F050), C5Y83_22960 (A0A2S8FDK6), C5Y98_07875 (A0A2S8G0M9), C5Y93_29000 (A0A2S8GD70), C5Y93_07885 (A0A2S8GQR3)
  hydrogencarbonate + pyruvate + ATP = oxaloacetate + ADP + phosphate + H(+) [RHEA:20844]
